L-tryptophan biosynthesis in Bifidobacterium psychraerophilum

Class: Amino-acid biosynthesis. Proteins placed by automatic annotation (unreviewed entries).

Sub-pathway: L-tryptophan from chorismate
Step 1 of 5: anthranilate synthase (EC 4.1.3.27). Genes: trpE (BPSY_1533, A0A087CCX8)
  chorismate + L-glutamine = anthranilate + pyruvate + L-glutamate + H(+) [RHEA:21732]
Step 2 of 5: anthranilate phosphoribosyltransferase (EC 2.4.2.18). Genes: trpD (BPSY_1838, A0A087CDT0)
  N-(5-phospho-beta-D-ribosyl)anthranilate + diphosphate = 5-phospho-alpha-D-ribose 1-diphosphate + anthranilate [RHEA:11768]
Step 5 of 5: tryptophan synthase (EC 4.2.1.20). Genes: trpA (BPSY_1535, A0A087CCY0)
  (1S,2R)-1-C-(indol-3-yl)glycerol 3-phosphate + L-serine = D-glyceraldehyde 3-phosphate + L-tryptophan + H2O [RHEA:10532]
Step 5 of 5: tryptophan synthase (EC 4.2.1.20); indole-3-glycerol-phosphate synthase (EC 4.1.1.48). Genes: trpB (BPSY_1534, A0A087CCX9)
  (1S,2R)-1-C-(indol-3-yl)glycerol 3-phosphate + L-serine = D-glyceraldehyde 3-phosphate + L-tryptophan + H2O [RHEA:10532]
  1-(2-carboxyphenylamino)-1-deoxy-D-ribulose 5-phosphate + H(+) = (1S,2R)-1-C-(indol-3-yl)glycerol 3-phosphate + CO2 + H2O [RHEA:23476]
